IMP biosynthesis via salvage pathway in Mycetocola tolaasinivorans

Class: Purine metabolism. Proteins placed by automatic annotation (unreviewed entries).

Sub-pathway: IMP from hypoxanthine
Step 1 of 1: hypoxanthine phosphoribosyltransferase (EC 2.4.2.8). Genes: hpt (D9V32_15870, A0A3L6ZVQ6)
  IMP + diphosphate = hypoxanthine + 5-phospho-alpha-D-ribose 1-diphosphate [RHEA:17973]
  GMP + diphosphate = guanine + 5-phospho-alpha-D-ribose 1-diphosphate [RHEA:25424]
